# Cellular respiration > oxidative phosphorylation > cytochrome c oxidase complex > accessory assembly components

Organism: Oryza sativa Japonica Group
Source: MapMan bin assignment (MapMan store resource 541)

Cellular respiration > oxidative phosphorylation > cytochrome c oxidase complex > accessory assembly components > component COX11 (1):
- LOC4333922 (cytochrome c oxidase assembly protein COX11, mitochondrial)

Cellular respiration > oxidative phosphorylation > cytochrome c oxidase complex > accessory assembly components > component COX14 (1):
- LOC112938275 (uncharacterized LOC112938275)

Cellular respiration > oxidative phosphorylation > cytochrome c oxidase complex > accessory assembly components > component COX15 (1):
- LOC4345926 (heme A synthase COX15)

Cellular respiration > oxidative phosphorylation > cytochrome c oxidase complex > accessory assembly components > component COX16 (1):
- LOC4332489 (uncharacterized LOC4332489)

Cellular respiration > oxidative phosphorylation > cytochrome c oxidase complex > accessory assembly components > component COX17 (2):
LOC4330997, LOC4347084

Cellular respiration > oxidative phosphorylation > cytochrome c oxidase complex > accessory assembly components > membrane insertase component COX18/Oxa1 (2):
LOC4331399, LOC4349143

Cellular respiration > oxidative phosphorylation > cytochrome c oxidase complex > accessory assembly components > component COX19 (1):
- LOC4329136 (uncharacterized LOC4329136)

Cellular respiration > oxidative phosphorylation > cytochrome c oxidase complex > accessory assembly components > component SURF1 (1):
LOC4331968

Cellular respiration > oxidative phosphorylation > cytochrome c oxidase complex > accessory assembly components > metallochaperone component HCC/SCO1 (2):
- LOC4346889 (protein SCO1 homolog 2, mitochondrial)
- LOC_Os02g06480

Identifier: 2.4.5.3
Parent bin: Cellular respiration > oxidative phosphorylation > cytochrome c oxidase complex
Child terms with annotated genes: Cellular respiration > oxidative phosphorylation > cytochrome c oxidase complex > accessory assembly components > component COX11 (1); Cellular respiration > oxidative phosphorylation > cytochrome c oxidase complex > accessory assembly components > component COX14 (1); Cellular respiration > oxidative phosphorylation > cytochrome c oxidase complex > accessory assembly components > component COX15 (1); Cellular respiration > oxidative phosphorylation > cytochrome c oxidase complex > accessory assembly components > component COX16 (1); Cellular respiration > oxidative phosphorylation > cytochrome c oxidase complex > accessory assembly components > component COX17 (2); Cellular respiration > oxidative phosphorylation > cytochrome c oxidase complex > accessory assembly components > membrane insertase component COX18/Oxa1 (2); Cellular respiration > oxidative phosphorylation > cytochrome c oxidase complex > accessory assembly components > component COX19 (1); Cellular respiration > oxidative phosphorylation > cytochrome c oxidase complex > accessory assembly components > component SURF1 (1); Cellular respiration > oxidative phosphorylation > cytochrome c oxidase complex > accessory assembly components > metallochaperone component HCC/SCO1 (2)
